Pentose phosphate pathway - Eulemur rufifrons (Bennett's brown lemur)
KEGG pathway eruf00030
Organism: Eulemur rufifrons (Bennett's brown lemur) (Eukaryotes > Animals > Mammals > Primates)
Projected from a reference pathway through KEGG orthologs, so not all of it need apply to this organism.
Only part of this genome's gene assignments is listed here.
Class: Metabolism > Carbohydrate metabolism

The pentose phosphate pathway is a process of glucose turnover that produces NADPH as reducing equivalents and pentoses as essential parts of nucleotides. There are two different phases in the pathway. One is irreversible oxidative phase in which glucose-6P is converted to ribulose-5P by oxidative decarboxylation, and NADPH is generated. The other is reversible non-oxidative phase in which phosphorylated sugars are interconverted to generate xylulose-5P, ribulose-5P, and ribose-5P. Phosphoribosyl pyrophosphate (PRPP) formed from ribose-5P is an activated compound used in the biosynthesis of histidine and purine/pyrimidine nucleotides. This pathway map also shows the Entner-Doudoroff pathway where 6-P-gluconate is dehydrated and then cleaved into pyruvate and glyceraldehyde-3P.

Pentose phosphate pathway, oxidative phase, glucose-6P => ribulose-5P (module M00006, complete in this genome):
1. beta-D-Glucose 6-phosphate => D-Glucono-1,5-lactone 6-phosphate. beta-D-Glucose 6-phosphate + NADP+ <=> D-Glucono-1,5-lactone 6-phosphate + NADPH + H+ (R02736, EC 1.1.1.363, 1.1.1.49). Catalysed by glucose-6-phosphate 1-dehydrogenase: G6PD (138378583); hexose-6-phosphate dehydrogenase: H6PD (138390431). Alternatively: beta-D-Glucose 6-phosphate + NAD+ <=> D-Glucono-1,5-lactone 6-phosphate + NADH + H+ (R10907, EC 1.1.1.363). Catalysed by glucose-6-phosphate 1-dehydrogenase: G6PD.
2. D-Glucono-1,5-lactone 6-phosphate => 6-Phospho-D-gluconate. D-Glucono-1,5-lactone 6-phosphate + H2O <=> 6-Phospho-D-gluconate (R02035, EC 3.1.1.31). Catalysed by 6-phosphogluconolactonase: PGLS (138399146); hexose-6-phosphate dehydrogenase: H6PD.
3. 6-Phospho-D-gluconate => D-Ribulose 5-phosphate. 6-Phospho-D-gluconate + NADP+ <=> D-Ribulose 5-phosphate + CO2 + NADPH + H+ (R01528, EC 1.1.1.44). Catalysed by 6-phosphogluconate dehydrogenase: PGD (138390442). Alternatively: 6-Phospho-D-gluconate + NAD+ <=> D-Ribulose 5-phosphate + CO2 + NADH + H+ (R10221, EC 1.1.1.343). Catalysed by 6-phosphogluconate dehydrogenase: PGD.

Pentose phosphate pathway, non-oxidative phase, fructose-6P => ribose-5P (module M00007, complete in this genome):
1. D-Fructose 6-phosphate + D-Glyceraldehyde 3-phosphate <=> D-Erythrose 4-phosphate + D-Xylulose 5-phosphate (R01067, EC 2.2.1.1). Catalysed by transketolase: TKTL1 (138378179), TKT (138388233).
2. D-Erythrose 4-phosphate + D-Fructose 6-phosphate <=> Sedoheptulose 7-phosphate + D-Glyceraldehyde 3-phosphate. Sedoheptulose 7-phosphate + D-Glyceraldehyde 3-phosphate <=> D-Erythrose 4-phosphate + D-Fructose 6-phosphate (R08575, EC 2.2.1.2). Catalysed by transaldolase: TALDO1 (138384735).
3. Sedoheptulose 7-phosphate + D-Glyceraldehyde 3-phosphate <=> D-Ribose 5-phosphate + D-Xylulose 5-phosphate (R01641, EC 2.2.1.1). Catalysed by transketolase: TKTL1, TKT.
4. D-Xylulose 5-phosphate <=> D-Ribulose 5-phosphate. Reaction R01529.
5. D-Ribulose 5-phosphate <=> D-Ribose 5-phosphate. D-Ribose 5-phosphate <=> D-Ribulose 5-phosphate (R01056, EC 5.3.1.6). Catalysed by ribose 5-phosphate isomerase A: RPIA (138399867).

Pentose phosphate pathway (Pentose phosphate cycle) (module M00004, partly present):
1. beta-D-Glucose 6-phosphate => D-Glucono-1,5-lactone 6-phosphate. Reaction R02736 (G6PD, H6PD), as in step 1 of module M00006. Alternatively: Reaction R10907 (G6PD), as in step 1 of module M00006.
2. D-Glucono-1,5-lactone 6-phosphate => 6-Phospho-D-gluconate. Reaction R02035 (PGLS, H6PD), as in step 2 of module M00006.
3. 6-Phospho-D-gluconate => D-Ribulose 5-phosphate. Reaction R01528 (PGD), as in step 3 of module M00006. Alternatively: Reaction R10221 (PGD), as in step 3 of module M00006.
4. D-Ribulose 5-phosphate <=> D-Xylulose 5-phosphate. Reaction R01529.
5. From the product of step 3: D-Ribulose 5-phosphate <=> D-Ribose 5-phosphate. Reaction R01056 (RPIA), as in step 5 of module M00007.
6. D-Ribose 5-phosphate + D-Xylulose 5-phosphate <=> Sedoheptulose 7-phosphate + D-Glyceraldehyde 3-phosphate. Reaction R01641 (TKTL1, TKT), as in step 3 of module M00007.
7. Sedoheptulose 7-phosphate + D-Glyceraldehyde 3-phosphate <=> D-Erythrose 4-phosphate + D-Fructose 6-phosphate. Reaction R08575 (TALDO1), as in step 2 of module M00007.
8. D-Erythrose 4-phosphate + D-Xylulose 5-phosphate <=> D-Fructose 6-phosphate + D-Glyceraldehyde 3-phosphate. Reaction R01067 (TKTL1, TKT), as in step 1 of module M00007.
9. D-Fructose 6-phosphate <=> alpha-D-Glucose 6-phosphate. alpha-D-Glucose 6-phosphate <=> D-Fructose 6-phosphate (R13199, EC 5.3.1.9). Catalysed by glucose-6-phosphate isomerase: GPI (138374501).
10. alpha-D-Glucose 6-phosphate <=> beta-D-Glucose 6-phosphate (R02739, EC 5.3.1.9). Catalysed by glucose-6-phosphate isomerase: GPI.

Further reactions:
  D-Fructose 6-phosphate => D-Fructose 1,6-bisphosphate. ATP + D-Fructose 6-phosphate <=> ADP + D-Fructose 1,6-bisphosphate (R00756, EC 2.7.1.11). Catalysed by 6-phosphofructokinase 1: PFKP (138375395), PFKL (138387795), PFKM (138397156).
  D-Fructose 1,6-bisphosphate <=> D-Glyceraldehyde 3-phosphate. D-Fructose 1,6-bisphosphate <=> Glycerone phosphate + D-Glyceraldehyde 3-phosphate (R01068, EC 4.1.2.13). Catalysed by fructose-bisphosphate aldolase, class I: ALDOB (138388436), ALDOC (138391332), ALDOA (138394781).
  D-Ribose 5-phosphate <=> 5-Phospho-alpha-D-ribose 1-diphosphate. ATP + D-Ribose 5-phosphate <=> AMP + 5-Phospho-alpha-D-ribose 1-diphosphate (R01049, EC 2.7.6.1). Catalysed by ribose-phosphate pyrophosphokinase: PRPS1L1 (138377410), PRPS1 (138377855), PRPS2 (138377976).
  D-Fructose 1,6-bisphosphate => D-Fructose 6-phosphate. D-Fructose 1,6-bisphosphate + H2O <=> D-Fructose 6-phosphate + Orthophosphate (R00762, EC 3.1.3.11). Catalysed by fructose-1,6-bisphosphatase I: 138388334, FBP1 (138388335).
  alpha-D-Glucose 6-phosphate <=> beta-D-Fructose 6-phosphate (R02740, EC 5.3.1.9). Catalysed by glucose-6-phosphate isomerase: GPI.
  D-Gluconic acid => 6-Phospho-D-gluconate. ATP + D-Gluconic acid <=> ADP + 6-Phospho-D-gluconate (R01737, EC 2.7.1.12). Catalysed by gluconokinase: IDNK (138388345).
  D-Glycerate => 2-Phospho-D-glycerate. D-Glycerate + ATP <=> 2-Phospho-D-glycerate + ADP (R08572, EC 2.7.1.165). Catalysed by glycerate 2-kinase: GLYCTK (138388210).
  D-Glucono-1,5-lactone => D-Gluconic acid. D-Glucono-1,5-lactone + H2O <=> D-Gluconic acid (R01519, EC 3.1.1.17). Catalysed by gluconolactonase: RGN (138377961), 138378463.
  D-Ribose <=> D-Ribose 5-phosphate. ATP + D-Ribose <=> ADP + D-Ribose 5-phosphate (R01051, EC 2.7.1.15). Catalysed by ribokinase: RBKS (138399836).
  alpha-D-Ribose 1-phosphate <=> D-Ribose 5-phosphate (R01057, EC 5.4.2.2, 5.4.2.7). Catalysed by phosphoglucomutase: PGM1 (138390676); phosphoglucomutase / phosphopentomutase: PGM2 (138399814).
  Sedoheptulose => Sedoheptulose 7-phosphate. ATP + Sedoheptulose <=> ADP + Sedoheptulose 7-phosphate (R01844, EC 2.7.1.14). Catalysed by sedoheptulokinase: SHPK (138392588).
  2-Deoxy-D-ribose 1-phosphate <=> 2-Deoxy-D-ribose 5-phosphate (R02749, EC 5.4.2.7). Catalysed by phosphoglucomutase / phosphopentomutase: PGM2.
  Deoxyribose <=> 2-Deoxy-D-ribose 5-phosphate. 2-Deoxy-D-ribose 5-phosphate + ADP <=> Deoxyribose + ATP (R02750, EC 2.7.1.15). Catalysed by ribokinase: RBKS.

Modules complete in this genome:
  PRPP biosynthesis, ribose-5P => PRPP (M00005)
  Pentose phosphate pathway, oxidative phase, glucose-6P => ribulose-5P (M00006)
  Pentose phosphate pathway, non-oxidative phase, fructose-6P => ribose-5P (M00007)
